L-tryptophan biosynthesis in Rufibacter radiotolerans

Class: Amino-acid biosynthesis. Proteins placed by automatic annotation (unreviewed entries).

Sub-pathway: L-tryptophan from chorismate
Step 2 of 5: anthranilate phosphoribosyltransferase (EC 2.4.2.18). Genes: trpD (TH63_06515, A0A0H4VND2)
  N-(5-phospho-beta-D-ribosyl)anthranilate + diphosphate = 5-phospho-alpha-D-ribose 1-diphosphate + anthranilate [RHEA:11768]
Step 3 of 5: phosphoribosylanthranilate isomerase (EC 5.3.1.24). Genes: trpF (TH63_06525, A0A0H4VNQ6), TH63_07855 (A0A0H4VNX3)
  N-(5-phospho-beta-D-ribosyl)anthranilate = 1-(2-carboxyphenylamino)-1-deoxy-D-ribulose 5-phosphate [RHEA:21540]
Step 4 of 5: indole-3-glycerol-phosphate synthase (EC 4.1.1.48). Genes: TH63_06520 (A0A0H4VJ07)
  1-(2-carboxyphenylamino)-1-deoxy-D-ribulose 5-phosphate + H(+) = (1S,2R)-1-C-(indol-3-yl)glycerol 3-phosphate + CO2 + H2O [RHEA:23476]
Step 5 of 5: tryptophan synthase (EC 4.2.1.20). Genes: trpB (TH63_06530, A0A0H4VI23), trpA (TH63_06535, A0A0H4W4M6)
  (1S,2R)-1-C-(indol-3-yl)glycerol 3-phosphate + L-serine = D-glyceraldehyde 3-phosphate + L-tryptophan + H2O [RHEA:10532]
